A KEGG organism pathway
Organism: Phalacrocorax carbo (great cormorant) (Eukaryotes > Animals > Birds > other Neoaves)
Projected from a reference pathway through KEGG orthologs, so not all of it need apply to this organism.

Reaction sequence 1
1) D-Fructose 6-phosphate => D-Glucosamine 6-phosphate. L-Glutamine + D-Fructose 6-phosphate <=> L-Glutamate + D-Glucosamine 6-phosphate (R00768, EC 2.6.1.16). Catalysed by glutamine---fructose-6-phosphate transaminase (isomerizing): GFPT2 (104046126), GFPT1 (104048387).
2) D-Glucosamine 6-phosphate => N-Acetyl-D-glucosamine 6-phosphate. Acetyl-CoA + D-Glucosamine 6-phosphate <=> CoA + N-Acetyl-D-glucosamine 6-phosphate (R02058, EC 2.3.1.4). Catalysed by glucosamine-phosphate N-acetyltransferase: GNPNAT1 (104040370).
3) N-Acetyl-D-glucosamine 6-phosphate <=> N-Acetyl-alpha-D-glucosamine 1-phosphate (R08193, EC 5.4.2.3). Catalysed by phosphoacetylglucosamine mutase: PGM3 (104050919).
4) N-Acetyl-alpha-D-glucosamine 1-phosphate => UDP-N-acetyl-alpha-D-glucosamine. UTP + N-Acetyl-alpha-D-glucosamine 1-phosphate <=> Diphosphate + UDP-N-acetyl-alpha-D-glucosamine (R00416, EC 2.7.7.23). Catalysed by UDP-N-acetylglucosamine/UDP-N-acetylgalactosamine diphosphorylase: UAP1 (104042282), UAP1L1 (104045945).

Reaction sequence 2
1) alpha-D-Glucose => alpha-D-Glucose 6-phosphate. ATP + alpha-D-Glucose <=> ADP + alpha-D-Glucose 6-phosphate (R01786, EC 2.7.1.1). Catalysed by hexokinase: HK1 (104042146), 104046345, HKDC1 (104049902).
2) alpha-D-Glucose 6-phosphate <=> D-Glucose 1-phosphate. D-Glucose 1-phosphate <=> alpha-D-Glucose 6-phosphate (R00959, EC 5.4.2.2). Catalysed by phosphoglucomutase: PGM1 (104050688); phosphoglucomutase / phosphopentomutase: PGM2 (104041152).
3) D-Glucose 1-phosphate <=> UDP-glucose. UTP + D-Glucose 1-phosphate <=> Diphosphate + UDP-glucose (R00289, EC 2.7.7.9). Catalysed by UTP--glucose-1-phosphate uridylyltransferase: UGP2 (104050039).

Reaction sequence 3
1) L-Fucose => L-Fucose 1-phosphate. ATP + L-Fucose <=> ADP + L-Fucose 1-phosphate (R03161, EC 2.7.1.52). Catalysed by fucokinase: FCSK (104047931).
2) L-Fucose 1-phosphate <=> GDP-L-fucose. GTP + L-Fucose 1-phosphate <=> Diphosphate + GDP-L-fucose (R01951, EC 2.7.7.30). Catalysed by fucose-1-phosphate guanylyltransferase: FPGT (104042404).

Reaction sequence 4 (genes listed for only part of it)
1) UDP-glucose => UDP-glucuronate. UDP-glucose + H2O + 2 NAD+ <=> UDP-glucuronate + 2 NADH + 2 H+ (R00286, EC 1.1.1.22). Catalysed by UDPglucose 6-dehydrogenase: UGDH (104052142).
2) UDP-glucuronate => UDP-D-xylose. UDP-glucuronate <=> UDP-D-xylose + CO2 (R01384, EC 4.1.1.35). Catalysed by UDP-glucuronate decarboxylase: UXS1 (104051961).
3) UDP-D-xylose <=> UDP-L-arabinose. Reaction R01473. No gene is listed for this step.

Reaction sequence 5 (genes listed for only part of it)
1) D-Mannose => D-Mannose 6-phosphate. ATP + D-Mannose <=> ADP + D-Mannose 6-phosphate (R01326, EC 2.7.1.1). Catalysed by hexokinase: HK1, 104046345, HKDC1.
2) D-Mannose 6-phosphate <=> D-Mannose 1-phosphate (R01818, EC 5.4.2.8). Catalysed by phosphomannomutase: PMM1 (104042402), PMM2 (104044151).
3) D-Mannose 1-phosphate <=> GDP-mannose. Reaction R00885. No gene is listed for this step.

Further reactions
N-Acetyl-alpha-D-galactosamine 1-phosphate <=> UDP-N-acetyl-D-galactosamine. UTP + N-Acetyl-alpha-D-galactosamine 1-phosphate <=> Diphosphate + UDP-N-acetyl-D-galactosamine (R10183, EC 2.7.7.83). Catalysed by UDP-N-acetylglucosamine/UDP-N-acetylgalactosamine diphosphorylase: UAP1, UAP1L1.
UDP-glucose <=> UDP-alpha-D-galactose (R00291, EC 5.1.3.2). Catalysed by UDP-glucose 4-epimerase: GALE (104043796).
D-Glucosamine 6-phosphate => D-Fructose 6-phosphate. D-Glucosamine 6-phosphate + H2O <=> D-Fructose 6-phosphate + Ammonia (R00765, EC 3.5.99.6). Catalysed by glucosamine-6-phosphate deaminase: GNPDA2 (104040471), GNPDA1 (104050345).
Chitin => N-Acetyl-D-glucosamine. Chitin + H2O <=> N-Acetyl-D-glucosamine + Chitin (R01206, EC 3.2.1.14). Catalysed by chitinase: CHIA (104040961).
N-Acetyl-D-mannosamine => N-Acetyl-D-mannosamine 6-phosphate. ATP + N-Acetyl-D-mannosamine <=> ADP + N-Acetyl-D-mannosamine 6-phosphate (R02705, EC 2.7.1.60). Catalysed by bifunctional UDP-N-acetylglucosamine 2-epimerase / N-acetylmannosamine kinase: GNE (104043851).
N-Acetyl-D-glucosamine 6-phosphate => D-Glucosamine 6-phosphate. N-Acetyl-D-glucosamine 6-phosphate + H2O <=> D-Glucosamine 6-phosphate + Acetate (R02059, EC 3.5.1.25). Catalysed by N-acetylglucosamine-6-phosphate deacetylase: AMDHD2 (104047367).
D-Glucosamine => D-Glucosamine 6-phosphate. ATP + D-Glucosamine <=> ADP + D-Glucosamine 6-phosphate (R01961, EC 2.7.1.1). Catalysed by hexokinase: HK1, 104046345, HKDC1.
Chitin => Chitobiose. Chitin + H2O <=> Chitobiose + Chitin (R02334, EC 3.2.1.14). Catalysed by chitinase: CHIA.
Chitobiose => N-Acetyl-D-glucosamine. Chitobiose + H2O <=> 2 N-Acetyl-D-glucosamine (R00022, EC 3.2.1.52). Catalysed by hexosaminidase: HEXB (104046414).
alpha-D-Glucose 6-phosphate <=> beta-D-Fructose 6-phosphate (R02740, EC 5.3.1.9). Catalysed by glucose-6-phosphate isomerase: GPI (104039715).
alpha-D-Glucose 6-phosphate <=> D-Fructose 6-phosphate (R13199, EC 5.3.1.9). Catalysed by glucose-6-phosphate isomerase: GPI.
D-Fructose => D-Fructose 6-phosphate. ATP + D-Fructose <=> ADP + D-Fructose 6-phosphate (R00760, EC 2.7.1.1). Catalysed by hexokinase: HK1, 104046345, HKDC1.
N-Acetyl-D-galactosamine => N-Acetyl-alpha-D-galactosamine 1-phosphate. N-Acetyl-D-galactosamine + ATP <=> N-Acetyl-alpha-D-galactosamine 1-phosphate + ADP (R08967, EC 2.7.1.157). Catalysed by N-acetylgalactosamine kinase: GALK2 (104044448).

Compounds on the reference map, across all species
UDP-glucose; D-Glucose; UDP-N-acetyl-alpha-D-glucosamine; UDP-alpha-D-galactose; D-Fructose 6-phosphate; D-Fructose; GDP-mannose; D-Glucose 1-phosphate; CMP-N-acetylneuraminate; N-Acetyl-D-glucosamine; D-Mannose; UDP-glucuronate; D-Xylose; UDP-D-xylose; D-Glucuronate; UDP-N-acetyl-D-galactosamine; D-Arabinose; L-Arabinose; alpha-D-Glucose; N-Acetylneuraminate; D-Mannose 6-phosphate; GDP-L-fucose; D-Glucosamine; D-Galacturonate; D-Glucosamine 6-phosphate; N-Acetyl-D-glucosamine 6-phosphate; GDP-glucose; alpha-D-Galactose 1-phosphate; Chitin; ADP-glucose; CDP-glucose; UDP-D-galacturonate; D-Mannose 1-phosphate; N-Acetyl-D-mannosamine; alpha-D-Glucose 6-phosphate; Pectin; Chitosan; UDP-L-arabinose; GDP-D-mannuronate; alpha-D-Galactose; Ferricytochrome b5; Ferrocytochrome b5; L-Fucose; UDP-N-acetylmuramate; N-Acetyl-D-galactosamine; UDP-N-acetyl-D-mannosamine; CDP-4-dehydro-6-deoxy-D-glucose; GDP-4-dehydro-6-deoxy-D-mannose; UDP-apiose; Chitobiose; CDP-abequose; UDP-L-rhamnose; GDP-L-galactose; 1,4-beta-D-Xylan; Arabinan; N-Acetylmuramate; GDP-6-deoxy-D-talose; L-Fucose 1-phosphate; GDP-6-deoxy-D-mannose; N-Glycoloyl-neuraminate; CDP-3,6-dideoxy-D-glucose; CDP-3,6-dideoxy-D-mannose; CMP-N-glycoloylneuraminate; UDP-alpha-D-galactofuranose; beta-L-Arabinose 1-phosphate; 1-Phospho-alpha-D-galacturonate; UDP-4-dehydro-6-deoxy-D-glucose; N-Acetyl-D-mannosamine 6-phosphate; CDP-4-dehydro-3,6-dideoxy-D-glucose; N-Acetyl-alpha-D-glucosamine 1-phosphate; UDP-N-acetyl-2-amino-2-deoxy-D-glucuronate; UDP-2-acetamido-4-dehydro-2,6-dideoxyglucose; UDP-2-acetamido-4-amino-2,4,6-trideoxy-alpha-D-glucose; UDP-N-acetyl-3-(1-carboxyvinyl)-D-glucosamine; D-Glucuronate 1-phosphate; D-Glucosaminide; alpha-D-Glucosamine 1-phosphate; UDP-N-acetyl-D-mannosaminouronate; N-Acetylneuraminate 9-phosphate; D-Galactosamine 6-phosphate; UDP-6-sulfoquinovose; UDP-N-acetyl-D-galactosaminuronic acid; GDP-L-gulose; UDP-L-Ara4N; UDP-L-Ara4FN; UDP-L-Ara4O; Undecaprenyl phosphate alpha-L-Ara4FN; Undecaprenyl phosphate alpha-L-Ara4N; alpha-D-Arabinopyranose 1-phosphate; N-Acetylmuramic acid 6-phosphate; GDP-D-arabinopyranose; CDP-4-dehydro-3,6-dideoxy-D-glucose epimer; CDP-ascarylose; UDP-4-keto-rhamnose; N-Acetyl-alpha-D-galactosamine 1-phosphate; UDP-L-arabinofuranose; UDP-2,3-diacetamido-2,3-dideoxy-alpha-D-glucuronate; UDP-2,3-diacetamido-2,3-dideoxy-alpha-D-mannuronate; 1,6-Anhydro-N-acetyl-beta-muramate; UDP-2-acetamido-2,6-dideoxy-beta-L-arabino-hexos-4-ulose; UDP-4-amino-4,6-dideoxy-N-acetyl-beta-L-altrosamine; UDP-2,4-bis(acetamido)-2,4,6-trideoxy-beta-L-altropyranose; 2,4-Bis(acetamido)-2,4,6-trideoxy-beta-L-altropyranose; Pseudaminic acid; CMP-pseudaminic acid; UDP-N,N'-diacetylbacillosamine; UDP-2-acetamido-3-amino-2,3-dideoxy-alpha-D-glucuronate; UDP-2-acetamido-2-deoxy-alpha-D-ribo-hex-3-uluronate; N,N'-Diacetyllegionaminate; CMP-N,N'-diacetyllegionaminate; 2,4-Diacetamido-2,4,6-trideoxy-D-mannopyranose; GDP-4-amino-4,6-dideoxy-alpha-D-mannose; GDP-4-acetamido-4,6-dideoxy-alpha-D-mannose; 3-Deoxy-D-glycero-D-galacto-non-2-ulopyranosonate; N-Acetylmuramic acid alpha-1-phosphate; 3-Deoxy-D-glycero-D-galacto-non-2-ulopyranosonate 9-phosphate; CMP-3-deoxy-D-glycero-D-galacto-non-2-ulopyranosonate; alpha-D-Galactosamine 1-phosphate; UDP-N-acetyl-alpha-D-xylosamine

Name of this pathway: Amino sugar and nucleotide sugar metabolism - Phalacrocorax carbo (great cormorant)
KEGG pathway pcao00520
Class: Metabolism > Carbohydrate metabolism

Modules complete in this genome
UDP-Glc biosynthesis, Glc => UDP-Glc (M00549)
UDP-GlcNAc biosynthesis, eukaryotes, Fru-6P => UDP-GlcNAc (M00892)
GDP-L-Fuc biosynthesis, L-Fuc => GDP-L-Fuc (M01001)

Related pathways
Glycolysis / Gluconeogenesis; Pentose and glucuronate interconversions; Fructose and mannose metabolism; Galactose metabolism; Ascorbate and aldarate metabolism; Starch and sucrose metabolism; N-Glycan biosynthesis
